Vesicle trafficking > SNARE target membrane recognition and fusion complexes > Qb-type SNARE components > membrin group protein
Ostreococcus lucimarinus, MapMan bin assignment (Mercator4 X4, Ensembl Plants 39)

Identifier: 22.8.2.2
Parent bin: Vesicle trafficking > SNARE target membrane recognition and fusion complexes > Qb-type SNARE components

Genes assigned to this bin (1):
- OSTLU_38773 (hypothetical protein)
